Alanine, aspartate and glutamate metabolism in unclassified Muribaculaceae (metagenomic species pangenome msp_0813)
Subsystem of Gut microbiome atlas model msp_0813, a genome-scale metabolic model of unclassified Muribaculaceae (metagenomic species pangenome msp_0813). It holds 13 reactions.
The model file names no subsystems; reactions are grouped by the subsystem or pathway that their identifiers have in BiGG, VMH, KEGG or MetaCyc, so a group may be only a fragment of its pathway.

1. L-Glutamate:NADP+ oxidoreductase (deaminating) (rxn00184), EC 1.4.1.3, 1.4.1.4
   NADPH + NH3 + 2-Oxoglutarate + H+ => H2O + NADP + L-Glutamate  (cytosol)

2. L-Glutamate:ammonia ligase (ADP-forming) (rxn00187), EC 6.3.1.2
   ATP + NH3 + L-Glutamate => ADP + Phosphate + L-Glutamine + H+  (cytosol)

3. L-Glutamate:NADP+ oxidoreductase (transaminating) (rxn00085), EC 1.4.1.13
   NADPH + 2-Oxoglutarate + L-Glutamine + H+ => NADP + 2 L-Glutamate  (cytosol)

4. L-Glutamate 1-carboxy-lyase (rxn00194), EC 4.1.1.15, 4.1.1.19
   L-Glutamate + H+ => CO2 + GABA  (cytosol)

5. 4-Aminobutanoate:2-oxoglutarate aminotransferase (rxn01204), EC 2.6.1.19
   2-Oxoglutarate + GABA <=> L-Glutamate + 4-Oxobutanoate  (cytosol)

6. L-Aspartate:2-oxoglutarate aminotransferase (rxn00260), EC 2.6.1.1
   2-Oxoglutarate + L-Aspartate <=> L-Glutamate + Oxaloacetate  (cytosol)

7. L-Glutamine amidohydrolase (rxn00189), EC 3.5.1.2, 3.5.1.38, 6.3.5.5
   H2O + L-Glutamine => NH3 + L-Glutamate  (cytosol)

8. L-aspartate:L-glutamine amido-ligase (AMP-forming) (rxn00416), EC 6.3.5.4
   H2O + ATP + L-Aspartate + L-Glutamine => PPi + AMP + L-Glutamate + L-Asparagine  (cytosol)

9. L-Asparagine amidohydrolase (rxn00342), EC 3.5.1.1, 3.5.1.38
   H2O + L-Asparagine => NH3 + L-Aspartate  (cytosol)

10. L-Aspartic acid:oxygen oxidoreductase (deaminating) (rxn00262), EC 1.4.3.2, 1.4.3.16
   H2O + O2 + L-Aspartate => NH3 + H2O2 + Oxaloacetate  (cytosol)

11. L-Aspartate 4-carboxy-lyase (rxn00279), EC 4.1.1.12
   L-Aspartate + H+ => CO2 + L-Alanine  (cytosol)

12. L-Glutamine:D-fructose-6-phosphate aminotransferase (hexose (rxn00555), EC 2.6.1.16
   L-Glutamine + D-fructose-6-phosphate => L-Glutamate + D-Glucosamine phosphate  (cytosol)

13. L-Alanine:NAD+ oxidoreductase (deaminating) (rxn00278), EC 1.4.1.1
   NADH + NH3 + Pyruvate + H+ => H2O + NAD + L-Alanine  (cytosol)